Organism: Colletotrichum chlorophyti. Proteins placed by automatic annotation (unreviewed entries).

Sub-pathway: xanthine from guanine
Step 1 of 1: guanine deaminase (EC 3.5.4.3). Genes: CCHL11_09933 (A0A1Q8RNG4), CCHL11_01034 (A0A1Q8S7J9)
  guanine + H2O + H(+) = xanthine + NH4(+) [RHEA:14665]

Pathway: guanine degradation (purine metabolism) in Colletotrichum chlorophyti.
